Riboflavin biosynthesis in Alkaliphilus serpentinus

Class: Cofactor biosynthesis. Proteins placed by automatic annotation (unreviewed entries).

Sub-pathway: 2-hydroxy-3-oxobutyl phosphate from D-ribulose 5-phosphate
Step 1 of 1: 3,4-dihydroxy-2-butanone-4-phosphate synthase (EC 4.1.99.12); GTP cyclohydrolase II (EC 3.5.4.25). Genes: ribBA (F8153_10755, A0A833HMS7)
  D-ribulose 5-phosphate = (2S)-2-hydroxy-3-oxobutyl phosphate + formate + H(+) [RHEA:18457]
  GTP + 4 H2O = 2,5-diamino-6-hydroxy-4-(5-phosphoribosylamino)-pyrimidine + formate + 2 phosphate + 3 H(+) [RHEA:23704]

Sub-pathway: 5-amino-6-(D-ribitylamino)uracil from GTP
Step 2 of 4: diaminohydroxyphosphoribosylaminopyrimidine deaminase (EC 3.5.4.26); 5-amino-6-(5-phosphoribosylamino)uracil reductase (EC 1.1.1.193). Genes: ribD (F8153_10765, A0A833M6N9)
  2,5-diamino-6-hydroxy-4-(5-phosphoribosylamino)-pyrimidine + H2O + H(+) = 5-amino-6-(5-phospho-D-ribosylamino)uracil + NH4(+) [RHEA:21868]
  5-amino-6-(5-phospho-D-ribitylamino)uracil + NADP(+) = 5-amino-6-(5-phospho-D-ribosylamino)uracil + NADPH + H(+) [RHEA:17845]

Sub-pathway: riboflavin from 2-hydroxy-3-oxobutyl phosphate and 5-amino-6-(D-ribitylamino)uracil
Step 1 of 2: 6,7-dimethyl-8-ribityllumazine synthase (EC 2.5.1.78). Genes: ribH (F8153_10750, A0A833HMN0)
  (2S)-2-hydroxy-3-oxobutyl phosphate + 5-amino-6-(D-ribitylamino)uracil = 6,7-dimethyl-8-(1-D-ribityl)lumazine + phosphate + 2 H2O + H(+) [RHEA:26152]
